Organism: Elizabethkingia anophelis NUHP1, genome GCF_000495935.2 (Bacteroidota); 10 of 11 orthologous groups of one pathway present.

- PrsA, Phosphoribosylpyrophosphate synthetase (COG0462; EC 2.7.6.1): BD94_RS19480 (WP_024563916.1, 312 aa)
  D-ribose 5-phosphate + ATP = 5-phospho-alpha-D-ribose 1-diphosphate + AMP + H(+)
- HisG, ATP phosphoribosyltransferase (COG0040; EC 2.4.2.17): BD94_RS06640 (WP_021346541.1, 284 aa)
  1-(5-phospho-beta-D-ribosyl)-ATP + diphosphate = 5-phospho-alpha-D-ribose 1-diphosphate + ATP
- HisI2, Phosphoribosyl-ATP pyrophosphohydrolase (COG0140; EC 3.6.1.31): BD94_RS06595 (WP_021346532.1, 195 aa)
  1-(5-phospho-beta-D-ribosyl)-ATP + H2O = 1-(5-phospho-beta-D-ribosyl)-5'-AMP + diphosphate + H(+)
- HisI1, Phosphoribosyl-AMP cyclohydrolase (COG0139; EC 3.5.4.19): BD94_RS06595 (WP_021346532.1, 195 aa)
  1-(5-phospho-beta-D-ribosyl)-5'-AMP + H2O = 1-(5-phospho-beta-D-ribosyl)-5-[(5-phospho-beta-D-ribosylamino)methylideneamino]imidazole-4-carboxamide
- HisA, Phosphoribosylformimino-5-aminoimidazole carboxamide ribonucleotide (ProFAR) isomerase (COG0106; EC 5.3.1.16): BD94_RS06610 (WP_024565071.1, 238 aa)
  1-(5-phospho-beta-D-ribosyl)-5-[(5-phospho-beta-D-ribosylamino)methylideneamino]imidazole-4-carboxamide = 5-[(5-phospho-1-deoxy-D-ribulos-1-ylimino)methylamino]-1-(5-phospho-beta-D-ribosyl)imidazole-4-carboxamide
- HisF, Imidazole glycerol-phosphate, synthase subunit (COG0107; EC 4.3.2.10): BD94_RS06600 (WP_024565073.1, 252 aa)
  5-[(5-phospho-1-deoxy-D-ribulos-1-ylimino)methylamino]-1-(5-phospho-beta-D-ribosyl)imidazole-4-carboxamide + L-glutamine = D-erythro-1-(imidazol-4-yl)glycerol 3-phosphate + 5-amino-1-(5-phospho-beta-D-ribosyl)imidazole-4-carboxamide + L-glutamate + H(+)
- HisH, Imidazole glycerol-phosphate synthase, glutamine amidotransferase subunit (COG0118; EC 4.3.2.10): BD94_RS06620 (WP_024565069.1, 192 aa)
  5-[(5-phospho-1-deoxy-D-ribulos-1-ylimino)methylamino]-1-(5-phospho-beta-D-ribosyl)imidazole-4-carboxamide + L-glutamine = D-erythro-1-(imidazol-4-yl)glycerol 3-phosphate + 5-amino-1-(5-phospho-beta-D-ribosyl)imidazole-4-carboxamide + L-glutamate + H(+)
- HisB2, Imidazole glycerol-phosphate dehydratase (COG0131; EC 4.2.1.19): BD94_RS06625 (WP_024565068.1, 377 aa)
  D-erythro-1-(imidazol-4-yl)glycerol 3-phosphate = 3-(imidazol-4-yl)-2-oxopropyl phosphate + H2O
- HisB1/GmhB, Histidinol phosphatase, HAD superfamily (COG0241; EC 3.1.3.15): BD94_RS06625 (WP_024565068.1, 377 aa)
  L-histidinol phosphate + H2O = L-histidinol + phosphate
- HisD, Histidinol dehydrogenase (COG0141; EC 1.1.1.23): BD94_RS06635 (WP_024565066.1, 439 aa)
  L-histidinol + 2 NAD(+) + H2O = L-histidine + 2 NADH + 3 H(+)
Not found in this genome: HIS2 (COG1387)

Pathway or system: Histidine biosynthesis.
